Regulon: LOC101497757 targets
Species: Cicer arietinum
Database: PlantRegMap
Product: dof zinc finger protein DOF5.6
Method: promoter motif matches that lie in conserved elements or pass the FunTFBS conservation filter

Targets with a functional binding site (FunTFBS) (83):
LOC101488241 LOC101488690 LOC101488949 LOC101489221 LOC101489668 LOC101489678 LOC101489774 LOC101490049 LOC101490109 LOC101490322 LOC101490927 LOC101490934 LOC101492127 LOC101492325 LOC101492559 LOC101492897 LOC101493476 LOC101494119 LOC101494167 LOC101494268 LOC101494290 LOC101494390 LOC101494410 LOC101495281 LOC101495518
LOC101496336 LOC101497206 LOC101497245 LOC101497335 LOC101497600 LOC101498237 LOC101498999 LOC101499053 LOC101499178 LOC101499563 LOC101499743 LOC101501137 LOC101501239 LOC101501545 LOC101501750 LOC101502642 LOC101502893 LOC101503126 LOC101503333 LOC101503715 LOC101504020 LOC101504907 LOC101505272 LOC101505851 LOC101506604
LOC101506715 LOC101507146 LOC101507754 LOC101507868 LOC101507917 LOC101508169 LOC101508232 LOC101508312 LOC101508472 LOC101508617 LOC101508807 LOC101510071 LOC101510104 LOC101510160 LOC101510807 LOC101510935 LOC101511204 LOC101511447 LOC101511508 LOC101511580 LOC101511757 LOC101512667 LOC101512959 LOC101513151 LOC101513296
LOC101513795 LOC101514078 LOC101514784 LOC101514826 LOC101515021 LOC101515637 LOC101515715 LOC105851104

Targets with a motif in a conserved element (229):
LOC101488300, LOC101488397, LOC101488499, LOC101488529, LOC101488859, LOC101488871, LOC101489148, LOC101489159, LOC101489228, LOC101489740, LOC101489799, LOC101490407, LOC101490409, LOC101490492, LOC101490658, LOC101490679, LOC101490747, LOC101490754, LOC101490850, LOC101490855, LOC101490999, LOC101491101, LOC101491471, LOC101492296, LOC101492332,
LOC101492495, LOC101492499, LOC101492519, LOC101492630, LOC101492703, LOC101492905, LOC101492956, LOC101493011, LOC101493024, LOC101493068, LOC101493540, LOC101493581, LOC101493626, LOC101493769, LOC101493792, LOC101493836, LOC101493877, LOC101493976, LOC101494122, LOC101494151, LOC101494201, LOC101494238, LOC101494261, LOC101494346, LOC101494582,
LOC101494590, LOC101494713, LOC101494848, LOC101495015, LOC101495027, LOC101495179, LOC101495205, LOC101495560, LOC101495682, LOC101495710, LOC101496084, LOC101496441, LOC101496521, LOC101496945, LOC101496968, LOC101497030, LOC101497115, LOC101497413, LOC101497469, LOC101497601, LOC101497688, LOC101497757, LOC101498018, LOC101498057, LOC101498126,
LOC101498310, LOC101498615, LOC101498625, LOC101498771, LOC101498775, LOC101498869, LOC101498879, LOC101499310, LOC101499440, LOC101499509, LOC101499672, LOC101499843, LOC101499925, LOC101500220, LOC101500408, LOC101500440, LOC101500599, LOC101500603, LOC101500670, LOC101500679, LOC101500907, LOC101500977, LOC101501043, LOC101501056, LOC101501069,
LOC101501114, LOC101501127, LOC101501254, LOC101501487, LOC101501662, LOC101501672, LOC101501850, LOC101501954, LOC101502335, LOC101502781, LOC101502936, LOC101503006, LOC101503040, LOC101503116, LOC101503330, LOC101503467, LOC101503480, LOC101503596, LOC101503601, LOC101504417, LOC101504653, LOC101504815, LOC101504852, LOC101504950, LOC101504978,
LOC101504997, LOC101505048, LOC101505379, LOC101505609, LOC101505726, LOC101506029, LOC101506046, LOC101506101, LOC101506642, LOC101506707, LOC101506937, LOC101507002, LOC101507044, LOC101507073, LOC101507312, LOC101507531, LOC101507561, LOC101507735, LOC101507779, LOC101507907, LOC101507928, LOC101507968, LOC101508027, LOC101508073, LOC101508197,
LOC101508293, LOC101508350, LOC101508950, LOC101509008, LOC101509067, LOC101509317, LOC101509346, LOC101509475, LOC101509502, LOC101509587, LOC101509806, LOC101510018, LOC101510039, LOC101510263, LOC101510400, LOC101510489, LOC101510723, LOC101510775, LOC101510991, LOC101510993, LOC101511051, LOC101511064, LOC101511071, LOC101511104, LOC101511134,
LOC101511257, LOC101511292, LOC101511328, LOC101511371, LOC101511442, LOC101511507, LOC101511954, LOC101512126, LOC101512183, LOC101512189, LOC101512320, LOC101512366, LOC101512452, LOC101512468, LOC101512508, LOC101512642, LOC101512858, LOC101512870, LOC101512933, LOC101512973, LOC101513122, LOC101513177, LOC101513262, LOC101513428, LOC101513433,
LOC101513518, LOC101513524, LOC101513716, LOC101514009, LOC101514311, LOC101514418, LOC101514448, LOC101514483, LOC101514557, LOC101514600, LOC101514715, LOC101514777, LOC101514782, LOC101514814, LOC101514841, LOC101515290, LOC101515337, LOC101515364, LOC101515386, LOC101515469, LOC101515506, LOC105851066, LOC105852074, LOC105852202, LOC105852259,
LOC105852711, LOC105852821, LOC105853049, matK
